One subsystem of EMBL GEMs Prochlorococcus marinus str MIT 9211 MIT9211, a genome-scale metabolic model of Prochlorococcus marinus str MIT 9211 MIT9211: 10 reactions and 11 genes.
The model file names no subsystems; reactions are grouped by the subsystem or pathway that their identifiers have in BiGG, VMH, KEGG or MetaCyc, so a group may be only a fragment of its pathway.

1. Glycolaldehyde dehydrogenase, EC 1.2.1.21
   Glycolaldehyde + H2O + NAD+ => Glycolate + 2 H+ + NADH  (cytosol)
   Genes: WP_012194923.1

2. 2-amino-4-hydroxy-6-hydroxymethyldihydropteridine diphosphokinase
   ATP + 2 Amino 4 hydroxy 6 hydroxymethyl 7 8 dihydropteridine => AMP + H+ + 2 Amino 4 hydroxy 6 hydroxymethyl 7 8 dihydropteridine diphosphate  (cytosol)
   Genes: WP_012194869.1

3. Dihydropteroate synthase, EC 2.5.1.15
   4-Aminobenzoate + 2 Amino 4 hydroxy 6 hydroxymethyl 7 8 dihydropteridine diphosphate => Dihydropteroate + Diphosphate  (cytosol)
   Genes: WP_012194869.1 or WP_012195489.1

4. Aminomethyltransferase, EC 2.1.2.10
   5-Formyltetrahydrofolate + H+ => H2O + 5,10-Methenyltetrahydrofolate  (cytosol)
   Genes: WP_012195690.1 or WP_041391279.1

5. Methenyltetrahydrofolate cyclohydrolase, EC 3.5.4.9
   H2O + 5,10-Methenyltetrahydrofolate <=> 10-Formyltetrahydrofolate + H+  (cytosol)
   Genes: WP_012195672.1

6. Formyltetrahydrofolate deformylase, EC 3.5.1.10
   10-Formyltetrahydrofolate + H2O => Formate + H+ + 5,6,7,8-Tetrahydrofolate  (cytosol)
   Genes: WP_012196389.1

7. Glycine Cleavage System, EC 2.1.2.10
   Glycine + NAD+ + 5,6,7,8-Tetrahydrofolate => CO2 + 5,10-Methylenetetrahydrofolate + NADH + Ammonium  (cytosol)
   Genes: WP_041391273.1 or (WP_012195897.1 and WP_012196346.1 and WP_041391273.1 and WP_041391279.1)

8. Methylenetetrahydrofolate dehydrogenase (NADP), EC 1.5.1.5
   5,10-Methylenetetrahydrofolate + NADP+ <=> 5,10-Methenyltetrahydrofolate + NADPH  (cytosol)
   Genes: WP_012195672.1

9. Tetrahydrofolate aminomethyltransferase, EC 2.1.2.10
   H2O + 5,10-Methenyltetrahydrofolate => 5-Formyltetrahydrofolate + H+  (cytosol)

10. 5 10 methylenetetrahydrofolatereductase  NADPH, EC 1.5.1.20
   2 H+ + 5,10-Methylenetetrahydrofolate + NADPH => 5-Methyltetrahydrofolate + NADP+  (cytosol)
   Genes: WP_049750880.1

Genes: WP_012194869.1, WP_012195489.1, WP_012195690.1, WP_041391279.1, WP_012196389.1, WP_012194923.1, WP_041391273.1, WP_012195897.1, WP_012196346.1, WP_012195672.1, WP_049750880.1

Subsystem: Folate Metabolism